Sulfate assimilation in Branchiostoma lanceolatum

Class: Sulfur metabolism. Proteins placed by automatic annotation (unreviewed entries).

Other members. Genes: PAPSS1 (BLAG_LOCUS8419, A0A8J9Z2C6)
